LPS lipid A biosynthesis in Shewanella livingstonensis

Class: Bacterial outer membrane biogenesis. Proteins placed by automatic annotation (unreviewed entries).

Member: UDP-N-acetylglucosamine diphosphorylase (EC 2.7.7.23); glucosamine-1-phosphate N-acetyltransferase (EC 2.3.1.157). Genes: glmU (EGC82_01000, A0A3G8LRV4)
  N-acetyl-alpha-D-glucosamine 1-phosphate + UTP + H(+) = UDP-N-acetyl-alpha-D-glucosamine + diphosphate [RHEA:13509]
  alpha-D-glucosamine 1-phosphate + acetyl-CoA = N-acetyl-alpha-D-glucosamine 1-phosphate + CoA + H(+) [RHEA:13725]
Member: UDP-3-O-(3-hydroxymyristoyl)glucosamine N-acyltransferase (EC 2.3.1.191). Genes: lpxD (EGC82_14930, A0A3G8LZ16)
  a UDP-3-O-[(3R)-3-hydroxyacyl]-alpha-D-glucosamine + a (3R)-hydroxyacyl-[ACP] = a UDP-2-N,3-O-bis[(3R)-3-hydroxyacyl]-alpha-D-glucosamine + holo-[ACP] + H(+) [RHEA:53836]
Member: lipid-A-disaccharide synthase (EC 2.4.1.182). Genes: lpxB (EGC82_14915, A0A3G8LXW6)
  a lipid X + a UDP-2-N,3-O-bis[(3R)-3-hydroxyacyl]-alpha-D-glucosamine = a lipid A disaccharide + UDP + H(+) [RHEA:67828]
